Peptidoglycan biosynthesis in Rehaibacterium terrae

Class: Cell wall biogenesis. Proteins placed by automatic annotation (unreviewed entries).

Member: D-alanine--D-alanine ligase (EC 6.3.2.4). Genes: ddl (HNQ58_000425, A0A7W7V905)
  2 D-alanine + ATP = D-alanyl-D-alanine + ADP + phosphate + H(+) [RHEA:11224]
Member: UDP-N-acetylmuramate dehydrogenase (EC 1.3.1.98). Genes: murB (HNQ58_002512, A0A7W8DFP7)
  UDP-N-acetyl-alpha-D-muramate + NADP(+) = UDP-N-acetyl-3-O-(1-carboxyvinyl)-alpha-D-glucosamine + NADPH + H(+) [RHEA:12248]
Member: UDP-N-acetylglucosamine 1-carboxyvinyltransferase (EC 2.5.1.7). Genes: murA (HNQ58_000473, A0A7W7V8Z9)
  phosphoenolpyruvate + UDP-N-acetyl-alpha-D-glucosamine = UDP-N-acetyl-3-O-(1-carboxyvinyl)-alpha-D-glucosamine + phosphate [RHEA:18681]
Member: UDP-N-acetylmuramate--L-alanine ligase (EC 6.3.2.8). Genes: murC (HNQ58_000424, A0A7W7V8H0)
  UDP-N-acetyl-alpha-D-muramate + L-alanine + ATP = UDP-N-acetyl-alpha-D-muramoyl-L-alanine + ADP + phosphate + H(+) [RHEA:23372]
Member: UDP-N-acetylmuramoyl-L-alanyl-D-glutamate--2,6-diaminopimelate ligase (EC 6.3.2.13). Genes: murE (HNQ58_000419, A0A7W7V797)
  UDP-N-acetyl-alpha-D-muramoyl-L-alanyl-D-glutamate + meso-2,6-diaminopimelate + ATP = UDP-N-acetyl-alpha-D-muramoyl-L-alanyl-gamma-D-glutamyl-meso-2,6-diaminopimelate + ADP + phosphate + H(+) [RHEA:23676]
Member: peptidoglycan glycosyltransferase (EC 2.4.99.28). Genes: mrdB (HNQ58_000515, A0A7W7V7F7), ftsW (HNQ58_000422, A0A7W7V7G1), mtgA (HNQ58_001861, A0A7W7Y0Q5), HNQ58_001867 (A0A7W7Y0R0), HNQ58_002007 (A0A7W8DF15)
  [GlcNAc-(1->4)-Mur2Ac(oyl-L-Ala-gamma-D-Glu-L-Lys-D-Ala-D-Ala)](n)-di-trans,octa-cis-undecaprenyl diphosphate + beta-D-GlcNAc-(1->4)-Mur2Ac(oyl-L-Ala-gamma-D-Glu-L-Lys-D-Ala-D-Ala)-di-trans,octa-cis-undecaprenyl diphosphate = [GlcNAc-(1->4)-Mur2Ac(oyl-L-Ala-gamma-D-Glu-L-Lys-D-Ala-D-Ala)](n+1)-di-trans,octa-cis-undecaprenyl diphosphate + di-trans,octa-cis-undecaprenyl diphosphate + H(+) [RHEA:23708]
Member: UDP-N-acetylmuramoyl-tripeptide--D-alanyl-D-alanine ligase (EC 6.3.2.10). Genes: murF (HNQ58_000420, A0A7W7V7C6)
  D-alanyl-D-alanine + UDP-N-acetyl-alpha-D-muramoyl-L-alanyl-gamma-D-glutamyl-meso-2,6-diaminopimelate + ATP = UDP-N-acetyl-alpha-D-muramoyl-L-alanyl-gamma-D-glutamyl-meso-2,6-diaminopimeloyl-D-alanyl-D-alanine + ADP + phosphate + H(+) [RHEA:28374]
Member: phospho-N-acetylmuramoyl-pentapeptide-transferase (EC 2.7.8.13). Genes: mraY (HNQ58_000421, A0A7W7V783)
  UDP-N-acetyl-alpha-D-muramoyl-L-alanyl-gamma-D-glutamyl-meso-2,6-diaminopimeloyl-D-alanyl-D-alanine + di-trans,octa-cis-undecaprenyl phosphate = di-trans,octa-cis-undecaprenyl diphospho-N-acetyl-alpha-D-muramoyl-L-alanyl-D-glutamyl-meso-2,6-diaminopimeloyl-D-alanyl-D-alanine + UMP [RHEA:28386]
Member: undecaprenyldiphospho-muramoylpentapeptide beta-N-acetylglucosaminyltransferase (EC 2.4.1.227). Genes: murG (HNQ58_000423, A0A7W7V791)
  di-trans,octa-cis-undecaprenyl diphospho-N-acetyl-alpha-D-muramoyl-L-alanyl-D-glutamyl-meso-2,6-diaminopimeloyl-D-alanyl-D-alanine + UDP-N-acetyl-alpha-D-glucosamine = di-trans,octa-cis-undecaprenyl diphospho-[N-acetyl-alpha-D-glucosaminyl-(1->4)]-N-acetyl-alpha-D-muramoyl-L-alanyl-D-glutamyl-meso-2,6-diaminopimeloyl-D-alanyl-D-alanine + UDP + H(+) [RHEA:31227]
Member: UDP-N-acetyl-alpha-D-muramoyl-L-alanyl-L-glutamate epimerase (EC 5.1.1.23). Genes: murL (HNQ58_001881, A0A7W7Y0Q2)
  UDP-N-acetyl-alpha-D-muramoyl-L-alanyl-L-glutamate + ATP + H2O = UDP-N-acetyl-alpha-D-muramoyl-L-alanyl-D-glutamate + AMP + diphosphate + H(+) [RHEA:58812]
Member: UDP-N-acetylmuramoyl-L-alanine--L-glutamate ligase (EC 6.3.2.53). Genes: murD2 (HNQ58_001880, A0A7W7Y0V6)
  UDP-N-acetyl-alpha-D-muramoyl-L-alanine + L-glutamate + ATP = UDP-N-acetyl-alpha-D-muramoyl-L-alanyl-L-glutamate + ADP + phosphate + H(+) [RHEA:58816]
Other members. Genes: HNQ58_000518 (A0A7W7V7M0), mrdA (HNQ58_000514, A0A7W7V7M8), ftsI (HNQ58_000418, A0A7W7XY38), murJ (HNQ58_001507, A0A7W8DE89)
